# Benzoate degradation - Campylobacter cuniculorum
KEGG pathway ccun00362
Organism: Campylobacter cuniculorum (Prokaryotes > Bacteria > Campylobacterota > Campylobacter)
Derived from the reference map by orthology, which does not show that the pathway is active here.
Class: Metabolism > Xenobiotics biodegradation and metabolism

## Reactions
* 2-Hydroxymuconate <=> gamma-Oxalocrotonate (R03966, EC 5.3.2.6). Catalysed by 4-oxalocrotonate tautomerase: CCUN_1358, CCUN_1704.
* 2-Carboxy-2,5-dihydro-5-oxofuran-2-acetate <=> 2-Oxo-2,3-dihydrofuran-5-acetate. 2-Carboxy-2,5-dihydro-5-oxofuran-2-acetate <=> 2-Oxo-2,3-dihydrofuran-5-acetate + CO2 (R03470, EC 4.1.1.44). Catalysed by 4-carboxymuconolactone decarboxylase: CCUN_1894.
